Set: KEGG_ELONGATION_FACTOR_TU
Species: Populus trichocarpa
Database: PlantGSEA
Description: elongation factor Tu

Genes (4):
Potri.001G110200, Potri.002G215900, Potri.014G138100, Potri.003G121600
